# Phosphotransferase system (PTS) - Acinetobacter suaedae
KEGG pathway asue02060
Organism: Acinetobacter suaedae (Prokaryotes > Bacteria > other Gammaproteobacteria > Acinetobacter)
Derived from the reference map by orthology, which does not show that the pathway is active here.
Only part of this genome's gene assignments is listed here.
Class: Environmental Information Processing > Membrane transport

Genes:
  ptsP (F2A31_13530): phosphotransferase system, enzyme I, PtsP [K08484; EC 2.7.3.9]
  ptsP (F2A31_04845): multiphosphoryl transfer protein [K23993; EC 2.7.3.9, 2.7.1.202]
